A KEGG organism pathway
Organism: Paraburkholderia xenovorans LB400 (Prokaryotes > Bacteria > Betaproteobacteria > Paraburkholderia)
Genes are placed on KEGG's reference pathway by orthology. The organism may not use every step.

[Interactions and regulation (reference wiring, genes placed by orthology)]
* DR64_1652 [MMAB] activates Cob(II)alamin by binding.

[Genes]
* DR64_1652: cob(I)alamin adenosyltransferase, putative [K00798; EC 2.5.1.17]
* DR64_1916: homocysteine S-methyltransferase family protein [K00548; EC 2.1.1.13]
* metH (DR64_1919): methionine synthase [K00548; EC 2.1.1.13]

This pathway is Cobalamin transport and metabolism - Paraburkholderia xenovorans LB400.
KEGG pathway bxb04980
Class: Organismal Systems > Digestive system
